Pathway: Human T-cell leukemia virus 1 infection - Zalophus californianus (California sea lion)
KEGG pathway zca05166
Organism: Zalophus californianus (California sea lion) (Eukaryotes > Animals > Mammals > Carnivora)
The steps and any description are KEGG's general ones. This genome's genes are matched to them by orthology.
Class: Human Diseases > Infectious disease: viral

Human T-cell leukemia virus type 1 (HTLV-1) is a pathogenic retrovirus that is associated with adult T-cell leukemia/lymphoma (ATL). It is also strongly implicated in non-neoplastic chronic inflammatory diseases such as HTLV-1-associated myelopathy/tropical spastic paraparesis (HAM/TSP). Expression of Tax, a viral regulatory protein is critical to the pathogenesis. Tax is a transcriptional co-factor that interfere several signaling pathways related to anti-apoptosis or cell proliferation. The modulation of the signaling by Tax involve its binding to transcription factors like CREB/ATF, NF-kappa B, and SRF.

## Interactions and regulation (reference wiring, genes placed by orthology)
- Key: -> activation, -| inhibition, => induced expression, =| repressed expression, --- binding, -+- dissociation, ..> indirect effect, -/- lost interaction, ... state change.
- MYC => CCND2
- ITGAL/ITGB2 --- ICAM1
- ICAM1 -> HRAS/KRAS/NRAS
- HRAS/KRAS/NRAS -> MAP2K1/MAP2K2
- MAP2K1/MAP2K2 -> MAPK1/MAPK3
- ICAM1 --- ITGAL/ITGB2
- CALR/113930887 [CALR] -> Calcium cation (indirect effect)
- Calcium cation -> PPP3CB group (PPP3CB, PPP3CC, PPP3CA, PPP3R2, PPP3R1)
- PPP3CB group -> NFATC1 group (NFATC1, NFATC2, NFATC3, NFATC4) (dephosphorylation)
- NFATC1 group => IL2
- CANX -> Calcium cation (indirect effect)
- IL2RB/IL2RG -> JAK1/JAK3
- JAK1/JAK3 -> STAT5B/113939059 [STAT5A] (phosphorylation)
- STAT5B/113939059 [STAT5A] => IL2
- B2M --- 113915700 [MHC1] group (113915700 [MHC1], 113915714 [MHC1], 113915741 [MHC1], 113926316 [MHC1], 113926585 [MHC1], 113927768 [MHC1], 113927989 [MHC1], 118357226 [MHC1])
- FDPS/113924270 [FDPS] -> HRAS/KRAS/NRAS (indirect effect)
- CDKN2B -| the complex of CDK4 + CCND1/CCND2/CCND3
- the complex of CDK4 + CCND1/CCND2/CCND3 phosphorylates RB1
- RB1 -+- E2F1/E2F2/E2F3
- 113933662 [MAD1] -> the complex of BUB1B + MAD2L1 + BUB3/113929007 [BUB3]
- MAD2L1 -| CDC20
- BUB1B -| JUN
- JUN => MMP7
- ANAPC1 group (ANAPC1, ANAPC2, CDC27, ANAPC4, ANAPC5, CDC16, ANAPC7, CDC23, ANAPC10, ANAPC11, CDC26, ANAPC13, ANAPC15, ANAPC16, 113925350 [APC10], 113921376 [APC11], 113915956 [APC13]) -| PTTG1/113912550 [PTTG]; CCNB2 (ubiquitination)
- PTTG1/113912550 [PTTG] -| ESPL1
- ATM/ATR -> CHEK1/CHEK2 (phosphorylation)
- CHEK1/CHEK2 -> TP53 (phosphorylation)
- TP53 => CDKN1A
- CDKN1A -| CCNA1 group (CCNA1, CCNA2, CCNE2, CCNE1, 113925370 [CCNA])
- CCNA1 group phosphorylates RB1
- TNF -> TNFRSF1A
- TNFRSF1A -> MAP3K1; MAP3K3 (indirect effect)
- MAP3K3 -> the complex of IKBKB + IKBKG/113930597 [IKBKG]/118356554 [IKBKG] + CHUK (phosphorylation)
- the complex of IKBKB + IKBKG/113930597 [IKBKG]/118356554 [IKBKG] + CHUK phosphorylates NFKBIA
- NFKBIA -+- NFKB1/RELA
- NFKB1/RELA => IL2; IL2RA; IL15; IL15RA; IL6; CSF2; LTA; BCL2L1; XIAP
- MAP3K1 -> MAP2K4 (phosphorylation)
- MAP2K4 -> MAPK8/MAPK10/MAPK9 (phosphorylation)
- MAPK8/MAPK10/MAPK9 -> JUN (phosphorylation)
- IL1R1/IL1R2 -> MAP3K3 (indirect effect)
- PIK3R3 group (PIK3R3, PIK3R2, PIK3R1, PIK3CB, PIK3CA, PIK3CD) -> Phosphatidylinositol-3,4,5-trisphosphate
- Phosphatidylinositol-3,4,5-trisphosphate -> AKT1/AKT3/AKT2
- AKT1/AKT3/AKT2 -> JUN; the complex of IKBKB + IKBKG/113930597 [IKBKG]/118356554 [IKBKG] + CHUK (indirect effect)
- DLG1 -> PTEN
- PTEN -| Phosphatidylinositol-3,4,5-trisphosphate
- CD3D/CD3E/CD3G -> MAP3K3 (indirect effect)
- LTBR -> MAP3K14 (indirect effect)
- MAP3K14 -> CHUK (phosphorylation)
- CHUK -> RELB/NFKB2
- RELB/NFKB2 => IL2; IL2RA; IL15; IL15RA; IL6; CSF2; LTA; BCL2L1; XIAP
- CD40 -> MAP3K14 (indirect effect)
- TNFRSF13C -> MAP3K14 (indirect effect)
- IKBKG/113930597 [IKBKG]/118356554 [IKBKG] -> CHUK
- TGFB1/TGFB2/TGFB3 -> TGFBR1/TGFBR2
- TGFBR1/TGFBR2 -> SMAD2/SMAD3 (phosphorylation)
- ADCY1 group (ADCY1, ADCY2, ADCY3, ADCY4, ADCY5, ADCY6, ADCY7, ADCY8, ADCY9) -> 3',5'-Cyclic AMP
- 3',5'-Cyclic AMP -> PRKACA/PRKACB
- PRKACA/PRKACB -> CREB1 group (CREB1, CREB3L2, CREB3L1, CREB3L3, CREB3L4, CREB3, ATF2, ATF4, CREB5, ATF6B) (phosphorylation)
- CREB1 group => CCND1
- NFYB => 113926241 [MHC2] group (113926241 [MHC2], 113926580 [MHC2], 113926581 [MHC2], 113926803 [MHC2], 113927163 [MHC2], 113927388 [MHC2], 113927833 [MHC2], 113927972 [MHC2], 113927976 [MHC2], 113927977 [MHC2], 113928060 [MHC2], 113928077 [MHC2])
- the complex of SRF + ELK4 group (ELK4, ELK1, SPI1, ETS1, ETS2) => FOS; EGR1; FOSL1; EGR2
- TCF3 => POLB; LCK; BAX; CDKN2C
- MYC => TERT

## Genes
- 113924270: farnesyl pyrophosphate synthase-like [K00787; EC 2.5.1.1, 2.5.1.10]
- FDPS (113932066): farnesyl pyrophosphate synthase isoform X1 [K00787; EC 2.5.1.1, 2.5.1.10]
- PIK3CB (113917022): phosphatidylinositol 4,5-bisphosphate 3-kinase catalytic subunit beta isoform isoform X1 [K00922; EC 2.7.1.153]
- PIK3CA (113918898): phosphatidylinositol 4,5-bisphosphate 3-kinase catalytic subunit alpha isoform [K00922; EC 2.7.1.153]
- PIK3CD (113924761): phosphatidylinositol 4,5-bisphosphate 3-kinase catalytic subunit delta isoform isoform X1 [K00922; EC 2.7.1.153]
- PTEN (113918785): phosphatidylinositol 3,4,5-trisphosphate 3-phosphatase and dual-specificity protein phosphatase PTEN [K01110; EC 3.1.3.16, 3.1.3.48, 3.1.3.67]
- MMP7 (113914723): matrilysin isoform X1 [K01397; EC 3.4.24.23]
- CDK4 (113921783): cyclin-dependent kinase 4 [K02089; EC 2.7.11.22]
- BAX (113935677): apoptosis regulator BAX isoform X1 [K02159]
- BUB3 (113923636): cell cycle arrest protein BUB3 [K02180]
- 113929007: cell cycle arrest protein BUB3 [K02180]
- CHEK1 (113915303): serine/threonine-protein kinase Chk1 isoform X1 [K02216; EC 2.7.11.1]
- POLB (113925660): DNA polymerase beta isoform X1 [K02330; EC 2.7.7.7, 4.2.99.-]
- ESPL1 (113922576): separin isoform X1 [K02365; EC 3.4.22.49]
- MAD2L1 (113925886): mitotic spindle assembly checkpoint protein MAD2 [K02537]
- NFKB1 (113924266): nuclear factor NF-kappa-B p105 subunit isoform X1 [K02580]
- PIK3R3 (113911688): phosphatidylinositol 3-kinase regulatory subunit gamma isoform X1 [K02649]
- PIK3R2 (113917179): phosphatidylinositol 3-kinase regulatory subunit beta [K02649]
- PIK3R1 (113928897): phosphatidylinositol 3-kinase regulatory subunit alpha isoform X1 [K02649]
- ETS1 (113914181): C-ets-1 [K02678]
- HRAS (113914876): GTPase HRas isoform X1 [K02833]
- TBPL2 (113909320): TATA box-binding protein-like protein 2 [K03120]
- TBPL1 (113926669): TATA box-binding protein-like protein 1 [K03120]
- TBP (113927446): transcription initiation factor TFIID TATA-box-binding protein [K03120]
- TNF (113927740): tumor necrosis factor [K03156]
- TNFRSF1A (113922015): tumor necrosis factor receptor superfamily member 1A [K03158]
- LTBR (113922044): lymphotoxin beta receptor TNFR superfamily member 3 [K03159]
- CD40 (113938082): tumor necrosis factor receptor superfamily member 5 isoform X1 [K03160]
- ANAPC1 (113937361): anaphase-promoting complex subunit 1 isoform X1 [K03348]
- ANAPC2 (113934582): anaphase-promoting complex subunit 2 isoform X1 [K03349]
- CDC27 (113939316): cell division cycle protein 27 homolog isoform X1 [K03350]
- ANAPC4 (113924705): anaphase-promoting complex subunit 4 isoform X1 [K03351]
- ANAPC5 (113912743): anaphase-promoting complex subunit 5 isoform X1 [K03352]
- CDC16 (113919358): cell division cycle protein 16 homolog isoform X1 [K03353]
- ANAPC7 (113912799): anaphase-promoting complex subunit 7 [K03354]
- CDC23 (113928387): cell division cycle protein 23 homolog [K03355]
- ANAPC10 (113924269): anaphase-promoting complex subunit 10 isoform X1 [K03357]
- 113925350: anaphase-promoting complex subunit 10-like [K03357]
- ANAPC11 (113908134): anaphase-promoting complex subunit 11 [K03358]
- 113921376: anaphase-promoting complex subunit 11-like [K03358]
- CDC26 (113934368): anaphase-promoting complex subunit CDC26 isoform X1 [K03359]
- CDC20 (113933647): cell division cycle protein 20 homolog [K03363]
- PRKACA (113916866): cAMP-dependent protein kinase catalytic subunit alpha isoform X1 [K04345; EC 2.7.11.11]
- PRKACB (113931821): LOW QUALITY PROTEIN: cAMP-dependent protein kinase catalytic subunit beta [K04345; EC 2.7.11.11]
- PPP3CB (113919467): serine/threonine-protein phosphatase 2B catalytic subunit beta isoform isoform X1 [K04348; EC 3.1.3.16]
- PPP3CC (113924138): serine/threonine-protein phosphatase 2B catalytic subunit gamma isoform isoform X1 [K04348; EC 3.1.3.16]
- PPP3CA (113924414): serine/threonine-protein phosphatase 2B catalytic subunit alpha isoform isoform X1 [K04348; EC 3.1.3.16]
- MAP2K1 (113908979): dual specificity mitogen-activated protein kinase kinase 1 isoform X1 [K04368; EC 2.7.12.2]
- MAP2K2 (113917006): dual specificity mitogen-activated protein kinase kinase 2 isoform X1 [K04369; EC 2.7.12.2]
- MAPK1 (113912320): mitogen-activated protein kinase 1 [K04371; EC 2.7.11.24]
- MAPK3 (113933258): mitogen-activated protein kinase 3 [K04371; EC 2.7.11.24]
- ATF4 (113921771): cyclic AMP-dependent transcription factor ATF-4 [K04374]
- ELK1 (113930372): ETS domain-containing protein Elk-1 isoform X1 [K04375]
- ELK4 (113932478): ETS domain-containing protein Elk-4 [K04376]
- MYC (113911568): myc proto-oncogene protein isoform X1 [K04377]
- SRF (113927399): serum response factor isoform X1 [K04378]
- FOS (113910278): proto-oncogene c-Fos [K04379]
- IL1R1 (113938587): interleukin-1 receptor type 1 isoform X1 [K04386]
- IL1R2 (113937488): interleukin 1 receptor type II [K04387]
- TGFBR2 (113916407): TGF-beta receptor type-2 [K04388; EC 2.7.11.30]
- MAP3K1 (113929708): mitogen-activated protein kinase kinase kinase 1 isoform X1 [K04416; EC 2.7.11.25]
- MAP3K3 (113939885): mitogen-activated protein kinase kinase kinase 3 isoform X1 [K04421; EC 2.7.11.25]
- MAP2K4 (113939897): dual specificity mitogen-activated protein kinase kinase 4 isoform X1 [K04430; EC 2.7.12.2]
- MAPK8 (113922602): mitogen-activated protein kinase 8 isoform X1 [K04440; EC 2.7.11.24]
- MAPK10 (113925863): mitogen-activated protein kinase 10 isoform X1 [K04440; EC 2.7.11.24]
- MAPK9 (113928769): mitogen-activated protein kinase 9 isoform X1 [K04440; EC 2.7.11.24]
- NFATC1 (113926172): nuclear factor of activated T-cells, cytoplasmic 1 isoform X1 [K04446]
- JUN (113939569): transcription factor AP-1 [K04448]
- ATF2 (113919173): cyclic AMP-dependent transcription factor ATF-2 isoform X1 [K04450]
- TP53 (113939587): cellular tumor antigen p53 isoform X1 [K04451]
- AKT1 (113910017): RAC-alpha serine/threonine-protein kinase isoform X1 [K04456; EC 2.7.11.1]
- AKT3 (113932035): RAC-gamma serine/threonine-protein kinase isoform X1 [K04456; EC 2.7.11.1]
- AKT2 (113935537): RAC-beta serine/threonine-protein kinase isoform X1 [K04456; EC 2.7.11.1]
- MAP3K14 (113939264): mitogen-activated protein kinase kinase kinase 14 [K04466; EC 2.7.11.25]
- CHUK (113923411): inhibitor of nuclear factor kappa-B kinase subunit alpha isoform X1 [K04467; EC 2.7.11.10]
- NFKB2 (113923941): nuclear factor NF-kappa-B p100 subunit isoform X1 [K04469]
- EP300 (113921697): histone acetyltransferase p300 isoform X1 [K04498; EC 2.3.1.48]
- CREBBP (113931903): CREB-binding protein isoform X1 [K04498; EC 2.3.1.48]
- SMAD2 (113913242): mothers against decapentaplegic homolog 2 isoform X1 [K04500]
- SMAD4 (113912422): mothers against decapentaplegic homolog 4 isoform X1 [K04501]
- FOSL1 (113915188): fos-like antigen 1 [K04502]
- CCND1 (113914083): G1/S-specific cyclin-D1 [K04503]
- BCL2L1 (113936987): bcl-2-like protein 1 [K04570]
- TGFBR1 (113934484): LOW QUALITY PROTEIN: TGF-beta receptor type-1 [K04674; EC 2.7.11.30]
- CDKN2B (113934560): cyclin-dependent kinase 4 inhibitor B isoform X1 [K04685]
- XIAP (113930311): E3 ubiquitin-protein ligase XIAP [K04725; EC 2.3.2.27]
- ATM (113913870): serine-protein kinase ATM isoform X1 [K04728; EC 2.7.11.1]
- NFKBIA (113910226): NF-kappa-B inhibitor alpha isoform X1 [K04734]
- RELA (113914948): transcription factor p65 [K04735]
- IL2RA (113922120): interleukin-2 receptor subunit alpha isoform X1 [K05068]
- IL2RB (113923121): interleukin-2 receptor subunit beta isoform X1 [K05069]
- IL2RG (113930805): cytokine receptor common subunit gamma [K05070]
- IL15RA (113921366): interleukin 15 receptor alpha [K05074]
- TNFRSF13C (113922127): tumor necrosis factor receptor superfamily member 13C [K05151]
- IL6 (113911910): interleukin-6 [K05405]
- CSF2 (113929387): granulocyte-macrophage colony-stimulating factor [K05427]
- IL2 (113925933): interleukin-2 [K05429]
- IL15 (113925798): interleukin 15 [K05433]
- LTA (113927753): lymphotoxin-alpha [K05468]
- ITGAL (113932959): integrin alpha-L isoform X1 [K05718]
- TSPO (113923108): translocator protein isoform X1 [K05770]
- TSPO2 (113927540): translocator protein 2 [K05770]
- LCK (113932258): tyrosine-protein kinase Lck [K05856; EC 2.7.10.2]
- 113927034: voltage-dependent anion channel protein 1 [K05862]
- VDAC1 (113928933): voltage-dependent anion-selective channel protein 1 isoform X1 [K05862]
- 113933268: voltage-dependent anion channel protein 1 [K05862]
- 113924501: solute carrier family 25 (mitochondrial adenine nucleotide translocator), member 4/5/6/31 [K05863]
- SLC25A4 (113924817): ADP/ATP translocase 1 [K05863]
- SLC25A31 (113925955): ADP/ATP translocase 4 isoform X1 [K05863]
- SLC25A6 (113931264): ADP/ATP translocase 3 [K05863]
- SLC25A5 (113931446): ADP/ATP translocase 2 [K05863]
- 113933553: solute carrier family 25 (mitochondrial adenine nucleotide translocator), member 4/5/6/31 [K05863]
- CREB1 (113919503): cyclic AMP-responsive element-binding protein 1 isoform X1 [K05870]
- KAT2A (113908255): histone acetyltransferase KAT2A isoform X1 [K06062; EC 2.3.1.48]
- KAT2B (113917150): histone acetyltransferase KAT2B isoform X1 [K06062; EC 2.3.1.48]
- PPP3R2 (113934908): calcineurin subunit B type 2 [K06268]
- PPP3R1 (113937385): calcineurin subunit B type 1 [K06268]
- TLN2 (113909612): talin [K06271]
- TLN1 (113934019): talin [K06271]
- CD3D (113914770): T-cell surface glycoprotein CD3 delta chain [K06450]
- CD3E (113913757): T-cell surface glycoprotein CD3 epsilon chain [K06451]
- CD3G (113914424): T-cell surface glycoprotein CD3 gamma chain [K06452]
- CD4 (113922007): T-cell surface glycoprotein CD4 [K06454]
- ITGB2 (113918669): integrin beta-2 isoform X1 [K06464]
- ICAM1 (113916701): intercellular adhesion molecule 1 [K06490]
- RB1 (113919651): retinoblastoma-associated protein isoform X1 [K06618]
- E2F3 (113927180): transcription factor E2F3 isoform X1 [K06620]
- CDKN2C (113916997): cyclin-dependent kinase 4 inhibitor C [K06622]
- CDKN1A (113927327): cyclin-dependent kinase inhibitor 1 [K06625]
- CCNE2 (113930564): G1/S-specific cyclin-E2 isoform X1 [K06626]
- CCNE1 (113936714): G1/S-specific cyclin-E1 isoform X1 [K06626]
- CCNA1 (113920890): cyclin-A1 [K06627]
- CCNA2 (113924241): cyclin-A2 [K06627]
- 113925370: cyclin-A [K06627]
- 113912550: securin [K06635]
- PTTG1 (113929203): securin [K06635]
- BUB1B (113909993): mitotic checkpoint serine/threonine-protein kinase BUB1 beta isoform X1 [K06637; EC 2.7.11.1]
- ATR (113916959): serine/threonine-protein kinase ATR isoform X1 [K06640; EC 2.7.11.1]
- CHEK2 (113912998): serine/threonine-protein kinase Chk2 isoform X1 [K06641; EC 2.7.11.1]
- 113933662: mitotic spindle assembly checkpoint protein MAD1 [K06679]
- NRP1 (113922992): neuropilin 1 [K06724]
- 113915700: MHC class I antigen [K06751]
- 113915714: MHC class I antigen [K06751]
- 113915741: MHC class I antigen [K06751]
- 113926316: MHC class I antigen [K06751]
- 113926585: MHC class I antigen [K06751]
- 113927768: MHC class I antigen [K06751]
- 113927989: MHC class I antigen [K06751]
- 118357226: MHC class I antigen [K06751]
- 113926241: HLA class II histocompatibility antigen, DO alpha chain [K06752]
- 113926580: HLA class II histocompatibility antigen, DQ beta 1 chain isoform X1 [K06752]
- 113926581: HLA class II histocompatibility antigen, DQ alpha 2 chain [K06752]
- 113926803: DLA class II histocompatibility antigen, DR-1 beta chain [K06752]
- 113927163: HLA class II histocompatibility antigen, DO beta chain isoform X1 [K06752]
- 113927388: HLA class II histocompatibility antigen, DM beta chain [K06752]
- 113927833: HLA class II histocompatibility antigen, DM alpha chain [K06752]
- 113927972: DLA class II histocompatibility antigen, DR-1 beta chain-like [K06752]
- 113927976: LOW QUALITY PROTEIN: HLA class II histocompatibility antigen, DP alpha 1 chain [K06752]
- 113927977: LOW QUALITY PROTEIN: HLA class II histocompatibility antigen, DP beta 1 chain [K06752]
- 113928060: HLA class II histocompatibility antigen, DR alpha chain [K06752]
- 113928077: HLA class II histocompatibility antigen, DR alpha chain [K06752]
- IKBKB (113924180): LOW QUALITY PROTEIN: inhibitor of nuclear factor kappa-B kinase subunit beta [K07209; EC 2.7.11.10]
- 113930597: inhibitor of nuclear factor kappa-B kinase subunit gamma [K07210]
- IKBKG (113930605): NF-kappa-B essential modulator isoform X1 [K07210]
- 118356554: inhibitor of nuclear factor kappa-B kinase subunit gamma [K07210]
- SLC2A1 (113930851): MFS transporter, SP family, solute carrier family 2 (facilitated glucose transporter), member 1 [K07299]
- KRAS (113921792): GTPase KRas isoform X1 [K07827]
- NRAS (113931879): GTPase NRas [K07828]
- RAN (113913050): GTP-binding nuclear protein Ran isoform X1 [K07936]
- 113922316: GTP-binding nuclear protein Ran [K07936]
- 113925634: GTP-binding nuclear protein Ran [K07936]
- ADCY1 (113911474): adenylate cyclase type 1 [K08041; EC 4.6.1.1]
- ADCY2 (113929853): adenylate cyclase type 2 [K08042; EC 4.6.1.1]
- ADCY3 (113937275): adenylate cyclase type 3 isoform X1 [K08043; EC 4.6.1.1]
- ADCY4 (113908984): adenylate cyclase type 4 isoform X1 [K08044; EC 4.6.1.1]
- ADCY5 (113917313): adenylate cyclase type 5 [K08045; EC 4.6.1.1]
- ADCY6 (113922228): adenylate cyclase type 6 isoform X1 [K08046; EC 4.6.1.1]
- ADCY7 (113935770): adenylate cyclase type 7 isoform X1 [K08047; EC 4.6.1.1]
- ADCY8 (113934371): adenylate cyclase type 8 isoform X1 [K08048; EC 4.6.1.1]
- ADCY9 (113932237): adenylate cyclase type 9 [K08049; EC 4.6.1.1]
- CANX (113928953): calnexin [K08054]
- B2M (113910221): beta-2-microglobulin [K08055]
- CALR (113918790): calreticulin [K08057]
- 113930887: calreticulin [K08057]
- NFYB (113922060): nuclear transcription Y subunit beta [K08065]
- TRRAP (113932077): transformation/transcription domain-associated protein [K08874]
- CREB5 (113911563): cyclic AMP-responsive element-binding protein 5 isoform X1 [K09047]
- CREB3L2 (113911293): cyclic AMP-responsive element-binding protein 3-like protein 2 isoform X1 [K09048]
- CREB3L1 (113914325): cyclic AMP-responsive element-binding protein 3-like protein 1 [K09048]
- CREB3L3 (113917002): cyclic AMP-responsive element-binding protein 3-like protein 3 isoform X1 [K09048]
- CREB3L4 (113933699): cyclic AMP-responsive element-binding protein 3-like protein 4 isoform X1 [K09048]
- CREB3 (113934022): cyclic AMP-responsive element-binding protein 3 [K09048]
- ATF6B (113926300): cyclic AMP-dependent transcription factor ATF-6 beta isoform X1 [K09049]
- TCF3 (113916651): transcription factor E2-alpha [K09063]
- EGR1 (113929574): early growth response protein 1 [K09203]
- RELB (113936017): transcription factor RelB isoform X1 [K09253]
- MSX2 (113909773): homeobox protein MSX [K09341]
- 113923740: homeobox protein MSX [K09341]
- MSX1 (113924694): homeobox protein MSX [K09341]
- E2F2 (113912376): transcription factor E2F2 [K09389]
- SPI1 (113914989): transcription factor PU.1 [K09438]
- CCND2 (113921399): G1/S-specific cyclin-D2 [K10151]
- CCND3 (113926716): G1/S-specific cyclin-D3 isoform X1 [K10152]
- TERT (113928377): telomerase reverse transcriptase isoform X1 [K11126; EC 2.7.7.49]
- JAK1 (113908976): tyrosine-protein kinase JAK1 [K11217; EC 2.7.10.2]
- JAK3 (113918596): tyrosine-protein kinase JAK3 isoform X1 [K11218; EC 2.7.10.2]
- 113939059: signal transducer and activator of transcription 5A [K11223]
- STAT5B (113939349): signal transducer and activator of transcription 5B [K11224]
- KAT5 (113915165): histone acetyltransferase KAT5 isoform X1 [K11304; EC 2.3.1.48]
- DLG1 (113916566): disks large homolog 1 isoform X1 [K12076]
- 113915956: LOW QUALITY PROTEIN: anaphase-promoting complex subunit 13-like [K12456]
- ANAPC13 (113916768): anaphase-promoting complex subunit 13 [K12456]
- EGR2 (113923927): early growth response protein 2 [K12496]
- TGFB1 (113936424): transforming growth factor beta-1 proprotein isoform X1 [K13375]
- TGFB2 (113932123): transforming growth factor beta-2 proprotein isoform X1 [K13376]
- TGFB3 (113910186): transforming growth factor beta-3 proprotein isoform X1 [K13377]
- XPO1 (113937668): exportin-1 [K14290]
- VDAC2 (113923387): voltage-dependent anion-selective channel protein 2 [K15040]
- 113922046: voltage-dependent anion channel protein 3 [K15041]
- VDAC3 (113925640): voltage-dependent anion-selective channel protein 3 isoform X1 [K15041]
- RANBP3 (113916756): Ran-binding protein 3 [K15304]
- VAC14 (113935701): vacuole morphology and inheritance protein 14 [K15305]
- RANBP1 (113913096): Ran-binding protein 1 [K15306]
- ZFP36 (113936618): tristetraprolin [K15308]
- CRTC1 (113918312): CREB-regulated transcription coactivator 1 [K15309]
- CRTC2 (113933591): CREB-regulated transcription coactivator 2 isoform X1 [K16333]
- CRTC3 (113908945): CREB-regulated transcription coactivator 3 [K16334]
- NFATC2 (113938162): nuclear factor of activated T-cells, cytoplasmic 2 isoform X1 [K17332]
- NFATC3 (113935527): nuclear factor of activated T-cells, cytoplasmic 3 isoform X1 [K17333]
- NFATC4 (113910134): nuclear factor of activated T-cells, cytoplasmic 4 isoform X1 [K17334]
- E2F1 (113938493): transcription factor E2F1 [K17454]
- CCNB2 (113910151): G2/mitotic-specific cyclin-B2 isoform X1 [K21770]
- ETS2 (113916688): C-ets-2 [K21932]
- SMAD3 (113909118): mothers against decapentaplegic homolog 3 isoform X1 [K23605]
- ANAPC15 (113915118): anaphase-promoting complex subunit 15 isoform X1 [K25228]
- ANAPC16 (113923526): anaphase-promoting complex subunit 16 isoform X1 [K25229]
